Organism: Panicum hallii
Source: MapMan bin assignment (PLAZA 5.0)

Atypical quiescin sulfhydryl oxidase (1):
Pahal.3G189400

MapMan bin: Protein modification > cysteine disulfide formation > apoplast
Identifier: 18.12.4
Parent bin: Protein modification > cysteine disulfide formation
Child terms with annotated genes: Protein modification > cysteine disulfide formation > apoplast > atypical quiescin sulfhydryl oxidase (QSOX) (1)
